Reductants in Brachypodium distachyon

Organism: Brachypodium distachyon. PlantSEED functional roles with their genes and reactions; genes were assigned by protein similarity to curated Arabidopsis enzymes.

Glutathione reductase (EC 1.8.1.7)
  genes: Bradi1g74180.1, Bradi3g26737.2
  NADP + 2 GSH <=> NADPH + H+ + Oxidized glutathione
Ferredoxin-NADP(+) reductase (EC 1.18.1.2)
  genes: Bradi3g00660.1, Bradi1g52020.1, Bradi1g06540.1
  NADP + H+ + 2 Reduced-ferredoxins <=> NADPH + 2 Oxidized-ferredoxins
Thioredoxin reductase (EC 1.8.1.9)
  genes: Bradi1g19140.1, Bradi1g42580.1, Bradi3g53200.1
  NADP + Red-Thioredoxin <=> NADPH + H+ + Ox-Thioredoxin

Class: Energy; Other

MetaCyc pathways covered: photosynthesis light reactions; glutathione-peroxide redox reactions; thioredoxin pathway